Propanoate metabolism - Microcystis aeruginosa
KEGG pathway mar00640
Organism: Microcystis aeruginosa (Prokaryotes > Bacteria > Cyanobacteriota > Microcystis)
Genes are placed on KEGG's reference pathway by orthology. The organism may not use every step.
Class: Metabolism > Carbohydrate metabolism

## Reactions
- Oxaloacetate + Propanoyl-CoA <=> 2-Methylcitrate. 2-Methylcitrate + CoA <=> Propanoyl-CoA + Oxaloacetate + H2O (R00931, EC 2.3.3.5). Catalysed by 2-methylcitrate synthase: MAE_05230.
- (Z)-But-2-ene-1,2,3-tricarboxylate <=> (2S,3R)-3-Hydroxybutane-1,2,3-tricarboxylate. (2S,3R)-3-Hydroxybutane-1,2,3-tricarboxylate <=> (Z)-But-2-ene-1,2,3-tricarboxylate + H2O (R04425, EC 4.2.1.99). Catalysed by aconitate hydratase 2 / 2-methylisocitrate dehydratase: MAE_61240.
- Propanoyl-CoA <=> Propionyladenylate. Propionyladenylate + CoA <=> AMP + Propanoyl-CoA (R00926, EC 6.2.1.1). Catalysed by acetyl-CoA synthetase: MAE_59220.
- Propionyladenylate <=> Propanoate. ATP + Propanoate <=> Diphosphate + Propionyladenylate (R01354, EC 6.2.1.1). Catalysed by acetyl-CoA synthetase: MAE_59220.
- Propanoyl phosphate <=> Propanoyl-CoA. Propanoyl-CoA + Orthophosphate <=> Propanoyl phosphate + CoA (R00921, EC 2.3.1.8). Catalysed by phosphate acetyltransferase: MAE_60960.
- Enzyme N6-(dihydrolipoyl)lysine => Enzyme N6-(lipoyl)lysine. Enzyme N6-(dihydrolipoyl)lysine + NAD+ <=> Enzyme N6-(lipoyl)lysine + NADH + H+ (R07618, EC 1.8.1.4). Catalysed by dihydrolipoyl dehydrogenase: MAE_50450.
- Propanoate <=> Propanoyl phosphate. ATP + Propanoate <=> ADP + Propanoyl phosphate (R01353, EC 2.7.2.1). Catalysed by acetate kinase: MAE_02800.
- Acetyl-CoA => Malonyl-CoA. ATP + Acetyl-CoA + HCO3- <=> ADP + Orthophosphate + Malonyl-CoA (R00742, EC 6.4.1.2). Catalysed by acetyl-CoA carboxylase, biotin carboxylase subunit: accC (MAE_16710); acetyl-CoA carboxylase carboxyl transferase subunit alpha: accA (MAE_08070); acetyl-CoA carboxylase carboxyl transferase subunit beta: accD (MAE_57530); acetyl-CoA carboxylase biotin carboxyl carrier protein: accB (MAE_56920).
- Succinate <=> Succinyl-CoA. ATP + Succinate + CoA <=> ADP + Orthophosphate + Succinyl-CoA (R00405, EC 6.2.1.5). Catalysed by succinyl-CoA synthetase alpha subunit: MAE_29120; succinyl-CoA synthetase beta subunit: MAE_29860.
- 2-Hydroxybutanoic acid <=> 2-Oxobutanoate. 2-Hydroxybutanoic acid + NAD+ <=> 2-Oxobutanoate + NADH + H+ (R01000, EC 1.1.1.27). Catalysed by L-lactate dehydrogenase: MAE_05340.

## Compounds on the reference map, across all species
Acetyl-CoA; Oxaloacetate; Succinate; Thiamin diphosphate; Malonyl-CoA; Succinyl-CoA; beta-Alanine; Propanoyl-CoA; 2-Oxobutanoate; Glycerone phosphate; Propanoate; (S)-Lactate; 3-Oxopropanoate; (S)-Lactaldehyde; Propanal; Acrylic acid; Methylglyoxal; Propane-1,2-diol; (S)-Methylmalonyl-CoA; Propynoate; Lactoyl-CoA; Propenoyl-CoA; 3-Hydroxypropanoate; (R)-Methylmalonyl-CoA; Methylmalonate; 2-Methylcitrate; beta-Alanyl-CoA; Propanoyl phosphate; (Z)-But-2-ene-1,2,3-tricarboxylate; (2S,3R)-3-Hydroxybutane-1,2,3-tricarboxylate; Hydroxyacetone; 3-Hydroxypropionyl-CoA; Propane-1-ol; Propionyladenylate; 2-Hydroxybutanoic acid; 3-Oxopropionyl-CoA; (S)-Methylmalonate semialdehyde; Enzyme N6-(lipoyl)lysine; Enzyme N6-(dihydrolipoyl)lysine; 2-(alpha-Hydroxypropyl)thiamine diphosphate; Enzyme N6-(S-propyldihydrolipoyl)lysine; 2-Methyl-trans-aconitate

## Related pathways
- Glycolysis / Gluconeogenesis; Citrate cycle (TCA cycle); Glycine, serine and threonine metabolism; Cysteine and methionine metabolism; Valine, leucine and isoleucine degradation; beta-Alanine metabolism; Pyruvate metabolism; C5-Branched dibasic acid metabolism; Pantothenate and CoA biosynthesis
